A KEGG organism pathway
Organism: Brucella pseudogrignonensis (Prokaryotes > Bacteria > Alphaproteobacteria > Brucella)
Projected from a reference pathway through KEGG orthologs, so not all of it need apply to this organism.

## Reactions
1-Hydroxymethylnaphthalene => 1-Naphthaldehyde. 1-Hydroxymethylnaphthalene + NAD+ <=> 1-Naphthaldehyde + NADH + H+ (R06917, EC 1.1.1.1). Catalysed by S-(hydroxymethyl)glutathione dehydrogenase / alcohol dehydrogenase: A8A54_00420; alcohol dehydrogenase, propanol-preferring: A8A54_00760.
(2-Naphthyl)methanol => 2-Naphthaldehyde. (2-Naphthyl)methanol + NAD+ <=> 2-Naphthaldehyde + NADH + H+ (R06927, EC 1.1.1.1). Catalysed by S-(hydroxymethyl)glutathione dehydrogenase / alcohol dehydrogenase: A8A54_00420; alcohol dehydrogenase, propanol-preferring: A8A54_00760.

The pathway described above: Naphthalene degradation - Brucella pseudogrignonensis
KEGG pathway ops00626
Class: Metabolism > Xenobiotics biodegradation and metabolism
